# Glycosphingolipid biosynthesis - ganglio series - Vollenhovia emeryi
KEGG pathway vem00604
Organism: Vollenhovia emeryi (Eukaryotes > Animals > Insects > Hymenoptera)
Projected from a reference pathway through KEGG orthologs, so not all of it need apply to this organism.
Class: Metabolism > Glycan biosynthesis and metabolism

## Reactions
* GM1 => GM2. GM1 + H2O <=> GM2 + D-Galactose (R06010, EC 3.2.1.23). Catalysed by beta-galactosidase: 105563174.

## Other genes on the map
* 105567138: MFS transporter, PAT family, solute carrier family 33 (acetyl-CoA transportor), member 1 [K03372; EC 2.3.1.-]
